Organism: Penicillium antarcticum. Proteins placed by automatic annotation (unreviewed entries).

Sub-pathway: L-ornithine and urea from L-arginine
Step 1 of 1: arginase (EC 3.5.3.1). Genes: PENANT_c002G08494 (A0A1V6QKQ3)
  L-arginine + H2O = urea + L-ornithine [RHEA:20569]

Pathway: urea cycle (nitrogen metabolism) in Penicillium antarcticum.
